Pathway: Purine metabolism - Vibrio kanaloae
KEGG pathway vka00230
Organism: Vibrio kanaloae (Prokaryotes > Bacteria > other Gammaproteobacteria > Vibrio)
Projected from a reference pathway through KEGG orthologs, so not all of it need apply to this organism.
Class: Metabolism > Nucleotide metabolism

De novo purine biosynthesis, PRPP + glutamine => IMP (module M00048, complete in this genome)
(1) 5-Phospho-alpha-D-ribose 1-diphosphate + L-Glutamine => 5-Phosphoribosylamine. 5-Phosphoribosylamine + Diphosphate + L-Glutamate <=> L-Glutamine + 5-Phospho-alpha-D-ribose 1-diphosphate + H2O (R01072, EC 2.4.2.14). Catalysed by amidophosphoribosyltransferase: purF (BTD91_01970).
(2) 5-Phosphoribosylamine => 5'-Phosphoribosylglycinamide. ATP + 5-Phosphoribosylamine + Glycine <=> ADP + Orthophosphate + 5'-Phosphoribosylglycinamide (R04144, EC 6.3.4.13). Catalysed by phosphoribosylamine---glycine ligase: purD (BTD91_07250).
(3) 5'-Phosphoribosylglycinamide => 5'-Phosphoribosyl-N-formylglycinamide. 10-Formyltetrahydrofolate + 5'-Phosphoribosylglycinamide <=> Tetrahydrofolate + 5'-Phosphoribosyl-N-formylglycinamide (R04325, EC 2.1.2.2). Catalysed by phosphoribosylglycinamide formyltransferase 1: purN (BTD91_02655). Alternatively: Formate + ATP + 5'-Phosphoribosylglycinamide <=> ADP + Orthophosphate + 5'-Phosphoribosyl-N-formylglycinamide (R06974, EC 6.3.1.21). Catalysed by phosphoribosylglycinamide formyltransferase 2: purT (BTD91_12885).
(4) 5'-Phosphoribosyl-N-formylglycinamide => 2-(Formamido)-N1-(5'-phosphoribosyl)acetamidine. ATP + 5'-Phosphoribosyl-N-formylglycinamide + L-Glutamine + H2O <=> ADP + Orthophosphate + 2-(Formamido)-N1-(5'-phosphoribosyl)acetamidine + L-Glutamate (R04463, EC 6.3.5.3). Catalysed by phosphoribosylformylglycinamidine synthase: purL (BTD91_09840).
(5) 2-(Formamido)-N1-(5'-phosphoribosyl)acetamidine => Aminoimidazole ribotide. ATP + 2-(Formamido)-N1-(5'-phosphoribosyl)acetamidine <=> ADP + Orthophosphate + Aminoimidazole ribotide (R04208, EC 6.3.3.1). Catalysed by phosphoribosylformylglycinamidine cyclo-ligase: purM (BTD91_02650).
(6) Aminoimidazole ribotide => 5-Carboxyamino-1-(5-phospho-D-ribosyl)imidazole. ATP + Aminoimidazole ribotide + HCO3- <=> ADP + Orthophosphate + 5-Carboxyamino-1-(5-phospho-D-ribosyl)imidazole (R07404, EC 6.3.4.18). Catalysed by 5-(carboxyamino)imidazole ribonucleotide synthase: BTD91_06485.
(7) 5-Carboxyamino-1-(5-phospho-D-ribosyl)imidazole <=> 1-(5-Phospho-D-ribosyl)-5-amino-4-imidazolecarboxylate (R07405, EC 5.4.99.18). Catalysed by 5-(carboxyamino)imidazole ribonucleotide mutase: purE (BTD91_06490).
(8) 1-(5-Phospho-D-ribosyl)-5-amino-4-imidazolecarboxylate <=> 1-(5'-Phosphoribosyl)-5-amino-4-(N-succinocarboxamide)-imidazole. ATP + 1-(5-Phospho-D-ribosyl)-5-amino-4-imidazolecarboxylate + L-Aspartate <=> ADP + Orthophosphate + 1-(5'-Phosphoribosyl)-5-amino-4-(N-succinocarboxamide)-imidazole (R04591, EC 6.3.2.6). Catalysed by phosphoribosylaminoimidazole-succinocarboxamide synthase: BTD91_00445.
(9) 1-(5'-Phosphoribosyl)-5-amino-4-(N-succinocarboxamide)-imidazole <=> 1-(5'-Phosphoribosyl)-5-amino-4-imidazolecarboxamide. 1-(5'-Phosphoribosyl)-5-amino-4-(N-succinocarboxamide)-imidazole <=> Fumarate + 1-(5'-Phosphoribosyl)-5-amino-4-imidazolecarboxamide (R04559, EC 4.3.2.2). Catalysed by adenylosuccinate lyase: purB (BTD91_11590).
(10) 1-(5'-Phosphoribosyl)-5-amino-4-imidazolecarboxamide => 1-(5'-Phosphoribosyl)-5-formamido-4-imidazolecarboxamide. 10-Formyltetrahydrofolate + 1-(5'-Phosphoribosyl)-5-amino-4-imidazolecarboxamide <=> Tetrahydrofolate + 1-(5'-Phosphoribosyl)-5-formamido-4-imidazolecarboxamide (R04560, EC 2.1.2.3). Catalysed by phosphoribosylaminoimidazolecarboxamide formyltransferase / IMP cyclohydrolase: purH (BTD91_07255).
(11) 1-(5'-Phosphoribosyl)-5-formamido-4-imidazolecarboxamide <=> IMP. IMP + H2O <=> 1-(5'-Phosphoribosyl)-5-formamido-4-imidazolecarboxamide (R01127, EC 3.5.4.10). Catalysed by phosphoribosylaminoimidazolecarboxamide formyltransferase / IMP cyclohydrolase: purH.

Adenine ribonucleotide degradation, AMP => Urate (module M00958, complete in this genome)
(1) AMP => IMP. Reaction R00181. No gene is listed for this step.
(2) IMP => Inosine. IMP + H2O <=> Inosine + Orthophosphate (R01126, EC 3.1.3.5). Catalysed by 5'-nucleotidase: BTD91_20375; 5'/3'-nucleotidase: surE (BTD91_08790); 5'-nucleotidase / UDP-sugar diphosphatase: BTD91_09850.
(3) From the substrate of step 1: AMP => Adenosine. AMP + H2O <=> Adenosine + Orthophosphate (R00183, EC 3.1.3.5). Catalysed by 5'-nucleotidase: BTD91_20375; 5'/3'-nucleotidase: surE; 5'-nucleotidase / UDP-sugar diphosphatase: BTD91_09850.
(4) Adenosine => Inosine. Adenosine + H2O <=> Inosine + Ammonia (R01560, EC 3.5.4.4). Catalysed by adenosine deaminase: BTD91_17715; purine-nucleoside/S-methyl-5'-thioadenosine phosphorylase / adenosine deaminase: pgeF (BTD91_03530).
(5) Inosine <=> Hypoxanthine. Inosine + Orthophosphate <=> Hypoxanthine + alpha-D-Ribose 1-phosphate (R01863, EC 2.4.2.1). Catalysed by purine-nucleoside phosphorylase: deoD (BTD91_09515), deoD (BTD91_18145); purine-nucleoside/S-methyl-5'-thioadenosine phosphorylase / adenosine deaminase: pgeF; purine/pyrimidine-nucleoside phosphorylase: BTD91_16790.
(6) Hypoxanthine => Xanthine. Hypoxanthine + NAD+ + H2O <=> Xanthine + NADH + H+ (R01768, EC 1.17.1.4). Catalysed by xanthine dehydrogenase small subunit: xdhA (BTD91_16455); xanthine dehydrogenase large subunit: xdhB (BTD91_16460).
(7) Xanthine => Urate. Xanthine + NAD+ + H2O <=> Urate + NADH + H+ (R02103, EC 1.17.1.4). Catalysed by xanthine dehydrogenase small subunit: xdhA; xanthine dehydrogenase large subunit: xdhB.

Guanine ribonucleotide biosynthesis, IMP => GDP,GTP (module M00050, complete in this genome)
(1) IMP => Xanthosine 5'-phosphate. IMP + NAD+ + H2O <=> Xanthosine 5'-phosphate + NADH + H+ (R01130, EC 1.1.1.205). Catalysed by IMP dehydrogenase: guaB (BTD91_03195).
(2) Xanthosine 5'-phosphate => GMP. ATP + Xanthosine 5'-phosphate + Ammonia <=> AMP + Diphosphate + GMP (R01230, EC 6.3.5.2). Catalysed by GMP synthase (glutamine-hydrolysing): guaA (BTD91_03190), BTD91_12805. Alternatively: ATP + Xanthosine 5'-phosphate + L-Glutamine + H2O <=> AMP + Diphosphate + GMP + L-Glutamate (R01231, EC 6.3.5.2). Catalysed by GMP synthase (glutamine-hydrolysing): guaA, BTD91_12805.
(3) GMP <=> GDP. ATP + GMP <=> ADP + GDP (R00332, EC 2.7.4.8). Catalysed by guanylate kinase: gmk (BTD91_05625).
(4) GDP <=> GTP. ATP + GDP <=> ADP + GTP (R00330, EC 2.7.4.6). Catalysed by nucleoside-diphosphate kinase: ndk (BTD91_03315).

Adenine ribonucleotide biosynthesis, IMP => ADP,ATP (module M00049, complete in this genome)
(1) IMP => N6-(1,2-Dicarboxyethyl)-AMP. GTP + IMP + L-Aspartate <=> GDP + Orthophosphate + N6-(1,2-Dicarboxyethyl)-AMP (R01135, EC 6.3.4.4). Catalysed by adenylosuccinate synthase: BTD91_05010, BTD91_13210.
(2) N6-(1,2-Dicarboxyethyl)-AMP => AMP. N6-(1,2-Dicarboxyethyl)-AMP <=> Fumarate + AMP (R01083, EC 4.3.2.2). Catalysed by adenylosuccinate lyase: purB.
(3) AMP <=> ADP. ATP + AMP <=> 2 ADP (R00127, EC 2.7.4.3). Catalysed by adenylate kinase: adk (BTD91_02325).
(4) ADP <=> ATP. ATP + NDP <=> ADP + Nucleoside triphosphate (R00331, EC 2.7.4.6). Catalysed by nucleoside-diphosphate kinase: ndk.

Deoxyribonucleotide biosynthesis, ADP/GDP/CDP/UDP => dATP/dGTP/dCTP/dUTP (module M00053, complete in this genome)
(1) ADP => dADP. dADP + Thioredoxin disulfide + H2O <=> Thioredoxin + ADP (R02017, EC 1.17.4.1). Catalysed by ribonucleoside-diphosphate reductase alpha chain: nrdA (BTD91_00665); ribonucleoside-diphosphate reductase beta chain: nrdB (BTD91_00670).
(2) dADP <=> dATP. ATP + dADP <=> ADP + dATP (R01137, EC 2.7.4.6). Catalysed by nucleoside-diphosphate kinase: ndk.
(3) New starting compound: GDP => dGDP. dGDP + Thioredoxin disulfide + H2O <=> GDP + Thioredoxin (R02019, EC 1.17.4.1). Catalysed by ribonucleoside-diphosphate reductase alpha chain: nrdA; ribonucleoside-diphosphate reductase beta chain: nrdB.
(4) dGDP <=> dGTP. ATP + dGDP <=> ADP + dGTP (R01857, EC 2.7.4.6). Catalysed by nucleoside-diphosphate kinase: ndk.
(5) New starting compound: CDP => dCDP. dCDP + Thioredoxin disulfide + H2O <=> Thioredoxin + CDP (R02024, EC 1.17.4.1). Catalysed by ribonucleoside-diphosphate reductase alpha chain: nrdA; ribonucleoside-diphosphate reductase beta chain: nrdB.
(6) dCDP => dCTP. ATP + dCDP <=> ADP + dCTP (R02326, EC 2.7.4.6). Catalysed by nucleoside-diphosphate kinase: ndk.
(7) New starting compound: UDP => dUDP. dUDP + Thioredoxin disulfide + H2O <=> Thioredoxin + UDP (R02018, EC 1.17.4.1). Catalysed by ribonucleoside-diphosphate reductase alpha chain: nrdA; ribonucleoside-diphosphate reductase beta chain: nrdB.
(8) dUDP => dUTP. ATP + dUDP <=> ADP + dUTP (R02331, EC 2.7.4.6). Catalysed by nucleoside-diphosphate kinase: ndk.

Guanine ribonucleotide degradation, GMP => Urate (module M00959, complete in this genome)
(1) GMP => Guanosine. GMP + H2O <=> Guanosine + Orthophosphate (R01227, EC 3.1.3.5). Catalysed by 5'-nucleotidase: BTD91_20375; 5'/3'-nucleotidase: surE; 5'-nucleotidase / UDP-sugar diphosphatase: BTD91_09850.
(2) Guanosine <=> Guanine. Guanosine + Orthophosphate <=> Guanine + alpha-D-Ribose 1-phosphate (R02147, EC 2.4.2.1). Catalysed by purine-nucleoside phosphorylase: deoD; purine-nucleoside/S-methyl-5'-thioadenosine phosphorylase / adenosine deaminase: pgeF; purine/pyrimidine-nucleoside phosphorylase: BTD91_16790.
(3) Guanine => Xanthine. Guanine + H2O <=> Xanthine + Ammonia (R01676, EC 3.5.4.3). Catalysed by guanine deaminase: guaD (BTD91_16470).
(4) Xanthine => Urate. Reaction R02103 (xdhA, xdhB), as in step 7 of module M00958.

Purine degradation, xanthine => urea (module M00546, partly present)
(1) Xanthine => Urate. Reaction R02103 (xdhA, xdhB), as in step 7 of module M00958.
(2) Urate => 5-Hydroxyisourate. Reaction R02106 or R09514. No gene is listed for this step.
(3) 5-Hydroxyisourate => 5-Hydroxy-2-oxo-4-ureido-2,5-dihydro-1H-imidazole-5-carboxylate. 5-Hydroxyisourate + H2O <=> 5-Hydroxy-2-oxo-4-ureido-2,5-dihydro-1H-imidazole-5-carboxylate (R06601, EC 3.5.2.17). Catalysed by 5-hydroxyisourate hydrolase: uraH (BTD91_16520).
(4) 5-Hydroxy-2-oxo-4-ureido-2,5-dihydro-1H-imidazole-5-carboxylate => (S)-Allantoin. 5-Hydroxy-2-oxo-4-ureido-2,5-dihydro-1H-imidazole-5-carboxylate <=> (S)-Allantoin + CO2 (R06604, EC 4.1.1.97). Catalysed by 2-oxo-4-hydroxy-4-carboxy-5-ureidoimidazoline decarboxylase: uraD (BTD91_16510).
(5) (S)-Allantoin <=> Allantoate. (S)-Allantoin + H2O <=> Allantoate (R02425, EC 3.5.2.5). Catalysed by allantoinase: puuE (BTD91_16515).
(6) Allantoate <=> Urea. Allantoate + H2O <=> (S)-Ureidoglycolate + Urea (R02422, EC 3.5.3.4). Catalysed by allantoicase: alc (BTD91_16505).

Further reactions
D-Ribose 5-phosphate => 5-Phospho-alpha-D-ribose 1-diphosphate. ATP + D-Ribose 5-phosphate <=> AMP + 5-Phospho-alpha-D-ribose 1-diphosphate (R01049, EC 2.7.6.1). Catalysed by ribose-phosphate pyrophosphokinase: BTD91_10230.
1-(5'-Phosphoribosyl)-5-amino-4-imidazolecarboxamide <=> 5-Amino-4-imidazolecarboxyamide. 1-(5'-Phosphoribosyl)-5-amino-4-imidazolecarboxamide + Diphosphate <=> 5-Amino-4-imidazolecarboxyamide + 5-Phospho-alpha-D-ribose 1-diphosphate (R04378, EC 2.4.2.7). Catalysed by adenine phosphoribosyltransferase: apt (BTD91_01945).
AMP => Adenine. AMP + H2O <=> Adenine + D-Ribose 5-phosphate (R00182, EC 3.2.2.4). Catalysed by pyrimidine/purine-5'-nucleotide nucleosidase: BTD91_02985.
Adenine => Hypoxanthine. Adenine + H2O <=> Hypoxanthine + Ammonia (R01244, EC 3.5.4.2). Catalysed by adenine deaminase: BTD91_14570.
Hypoxanthine => IMP. IMP + Diphosphate <=> Hypoxanthine + 5-Phospho-alpha-D-ribose 1-diphosphate (R01132, EC 2.4.2.8). Catalysed by hypoxanthine phosphoribosyltransferase: hpt (BTD91_09130).
Adenine <=> Deoxyadenosine. Deoxyadenosine + Orthophosphate <=> Adenine + 2-Deoxy-D-ribose 1-phosphate (R02557, EC 2.4.2.1). Catalysed by purine-nucleoside phosphorylase: deoD.
dAMP <=> dADP. ATP + dAMP <=> ADP + dADP (R01547, EC 2.7.4.3). Catalysed by adenylate kinase: adk.
dAMP <=> Deoxyadenosine. dAMP + H2O <=> Deoxyadenosine + Orthophosphate (R02088, EC 3.1.3.5, 3.1.3.89). Catalysed by 5'-nucleotidase: BTD91_20375; 5'/3'-nucleotidase: surE; 5'-deoxynucleotidase: yfbR (BTD91_10985); 5'-nucleotidase / UDP-sugar diphosphatase: BTD91_09850.
Deoxyadenosine => Deoxyinosine. Deoxyadenosine + H2O <=> Deoxyinosine + Ammonia (R02556, EC 3.5.4.4). Catalysed by adenosine deaminase: BTD91_17715.
Deoxyinosine <=> Hypoxanthine. Deoxyinosine + Orthophosphate <=> Hypoxanthine + 2-Deoxy-D-ribose 1-phosphate (R02748, EC 2.4.2.1). Catalysed by purine-nucleoside phosphorylase: deoD.
AMP <=> Adenine. AMP + Diphosphate <=> Adenine + 5-Phospho-alpha-D-ribose 1-diphosphate (R00190, EC 2.4.2.7). Catalysed by adenine phosphoribosyltransferase: apt.
Inosine <=> IMP. ATP + Inosine <=> ADP + IMP (R01131, EC 2.7.1.73). Catalysed by inosine kinase: BTD91_11610, BTD91_20500.
Adenosine <=> Adenine. Adenosine + Orthophosphate <=> Adenine + alpha-D-Ribose 1-phosphate (R01561, EC 2.4.2.1). Catalysed by purine-nucleoside phosphorylase: deoD; purine-nucleoside/S-methyl-5'-thioadenosine phosphorylase / adenosine deaminase: pgeF; purine/pyrimidine-nucleoside phosphorylase: BTD91_16790.
Xanthine => Xanthosine 5'-phosphate. Xanthosine 5'-phosphate + Diphosphate <=> Xanthine + 5-Phospho-alpha-D-ribose 1-diphosphate (R02142, EC 2.4.2.22, 2.4.2.8). Catalysed by hypoxanthine phosphoribosyltransferase: hpt; xanthine phosphoribosyltransferase: tet(34) (BTD91_03110).
Xanthosine 5'-phosphate => Xanthosine. Xanthosine 5'-phosphate + H2O <=> Xanthosine + Orthophosphate (R02719, EC 3.1.3.5). Catalysed by 5'-nucleotidase: BTD91_20375; 5'/3'-nucleotidase: surE; 5'-nucleotidase / UDP-sugar diphosphatase: BTD91_09850.
Xanthosine <=> Xanthine. Xanthosine + Orthophosphate <=> Xanthine + alpha-D-Ribose 1-phosphate (R02297, EC 2.4.2.1). Catalysed by purine-nucleoside phosphorylase: deoD; purine/pyrimidine-nucleoside phosphorylase: BTD91_16790.
(S)-Ureidoglycolate <=> Urea + Glyoxylate. (S)-Ureidoglycolate <=> Glyoxylate + Urea (R00776, EC 4.3.2.3). Catalysed by ureidoglycolate lyase: BTD91_16500.
Urea => HCO3- + Ammonia. Urea + 2 H2O <=> HCO3- + 2 Ammonia (R13420, EC 3.5.1.5). Catalysed by urease subunit alpha: ureC (BTD91_03225); urease subunit beta: BTD91_03230; urease subunit gamma: ureA (BTD91_03235).
Carbamoyl phosphate => HCO3- + Ammonia. ATP + Ammonia + HCO3- <=> ADP + Carbamoyl phosphate + H2O (R00150, EC 2.7.2.2). Catalysed by carbamate kinase: arcC (BTD91_07375).
P1,P4-Bis(5'-adenosyl)tetraphosphate => ADP. P1,P4-Bis(5'-adenosyl)tetraphosphate + H2O <=> 2 ADP (R00125, EC 3.6.1.41). Catalysed by bis(5'-nucleosyl)-tetraphosphatase (symmetrical): BTD91_04570.
ATP => AMP. ATP + H2O <=> AMP + Diphosphate (R00087, EC 3.6.1.9). Catalysed by nucleoside triphosphate diphosphatase: mazG (BTD91_08755).
ATP => 3',5'-Cyclic AMP. ATP <=> 3',5'-Cyclic AMP + Diphosphate (R00089, EC 4.6.1.1). Catalysed by adenylate cyclase, class 1: BTD91_06795.
3',5'-Cyclic AMP => AMP. 3',5'-Cyclic AMP + H2O <=> AMP (R00191, EC 3.1.4.53). Catalysed by 3',5'-cyclic-AMP phosphodiesterase: cpdA (BTD91_04230).
ATP => dATP. ATP + Formate <=> dATP + CO2 + H2O (R11634, EC 1.1.98.6). Catalysed by ribonucleoside-triphosphate reductase (formate): nrdD (BTD91_20045).
GMP => IMP. IMP + Ammonia + NADP+ <=> GMP + NADPH + H+ (R01134, EC 1.7.1.7). Catalysed by GMP reductase: BTD91_19085.
GMP <=> Guanosine. ATP + Guanosine <=> ADP + GMP (R01228, EC 2.7.1.73). Catalysed by inosine kinase: BTD91_11610, BTD91_20500.
Guanine => GMP. GMP + Diphosphate <=> Guanine + 5-Phospho-alpha-D-ribose 1-diphosphate (R01229, EC 2.4.2.22, 2.4.2.8). Catalysed by hypoxanthine phosphoribosyltransferase: hpt; xanthine phosphoribosyltransferase: tet(34).
dGTP => dGMP. dGTP + H2O <=> dGMP + Diphosphate (R01855, EC 3.6.1.-). Catalysed by XTP/dITP diphosphohydrolase: BTD91_08480.
dGMP <=> Deoxyguanosine. dGMP + H2O <=> Deoxyguanosine + Orthophosphate (R01968, EC 3.1.3.5, 3.1.3.89). Catalysed by 5'-nucleotidase: BTD91_20375; 5'/3'-nucleotidase: surE; 5'-deoxynucleotidase: yfbR; 5'-nucleotidase / UDP-sugar diphosphatase: BTD91_09850.
dGMP <=> dGDP. ATP + dGMP <=> ADP + dGDP (R02090, EC 2.7.4.8). Catalysed by guanylate kinase: gmk.
N6-Succino-2-amino-2'-deoxyadenylate => dZMP. N6-Succino-2-amino-2'-deoxyadenylate <=> dZMP + Fumarate (R12851, EC 4.3.2.2). Catalysed by adenylosuccinate lyase: purB.
dZMP => dZDP. dZMP + ATP <=> dZDP + ADP (R12852, EC 2.7.4.8). Catalysed by guanylate kinase: gmk.
dZDP => dZTP. dZDP + ATP <=> dZTP + ADP (R12853, EC 2.7.4.6). Catalysed by nucleoside-diphosphate kinase: ndk.
Deoxyguanosine <=> Guanine. Deoxyguanosine + Orthophosphate <=> Guanine + 2-Deoxy-D-ribose 1-phosphate (R01969, EC 2.4.2.1). Catalysed by purine-nucleoside phosphorylase: deoD.
dGTP => Deoxyguanosine. dGTP + H2O <=> Deoxyguanosine + Triphosphate (R01856, EC 3.1.5.1). Catalysed by dGTPase: BTD91_10980.
GTP => GMP. GTP + H2O <=> GMP + Diphosphate (R00426, EC 3.6.1.9). Catalysed by nucleoside triphosphate diphosphatase: mazG.
GTP => Guanosine 3'-diphosphate 5'-triphosphate. ATP + GTP <=> AMP + Guanosine 3'-diphosphate 5'-triphosphate (R00429, EC 2.7.6.5). Catalysed by GTP pyrophosphokinase: relA (BTD91_08750); GTP diphosphokinase / guanosine-3',5'-bis(diphosphate) 3'-diphosphatase: spoT (BTD91_05635).
Guanosine 3'-diphosphate 5'-triphosphate <=> Guanosine 3',5'-bis(diphosphate). Guanosine 3'-diphosphate 5'-triphosphate + H2O <=> Guanosine 3',5'-bis(diphosphate) + Orthophosphate (R03409, EC 3.6.1.11, 3.6.1.40). Catalysed by exopolyphosphatase / guanosine-5'-triphosphate,3'-diphosphate pyrophosphatase: ppx (BTD91_03450), gppA (BTD91_06680).
Guanosine 3',5'-bis(diphosphate) <=> GDP. Guanosine 3',5'-bis(diphosphate) + H2O <=> GDP + Diphosphate (R00336, EC 3.1.7.2). Catalysed by GTP diphosphokinase / guanosine-3',5'-bis(diphosphate) 3'-diphosphatase: spoT.
GTP => 3',5'-Cyclic GMP. GTP <=> 3',5'-Cyclic GMP + Diphosphate (R00434, EC 4.6.1.1). Catalysed by adenylate cyclase, class 1: BTD91_06795.
GTP => dGTP. GTP + Formate <=> dGTP + CO2 + H2O (R11633, EC 1.1.98.6). Catalysed by ribonucleoside-triphosphate reductase (formate): nrdD.
ITP => IDP. ITP + H2O <=> IDP + Orthophosphate (R00719, EC 3.6.1.73). Catalysed by inosine/xanthosine triphosphatase: yjjX (BTD91_03565).
IDP <=> ITP. ATP + IDP <=> ADP + ITP (R00722, EC 2.7.4.6). Catalysed by nucleoside-diphosphate kinase: ndk.
ITP => IMP. ITP + H2O <=> IMP + Diphosphate (R00720, EC 3.6.1.66). Catalysed by XTP/dITP diphosphohydrolase: BTD91_08480; nucleoside triphosphate diphosphatase: mazG.
ADP-ribose => D-Ribose 5-phosphate. ADP-ribose + H2O <=> AMP + D-Ribose 5-phosphate (R01054, EC 3.6.1.13, 3.6.1.-). Catalysed by ADP-ribose diphosphatase: nudF (BTD91_04240), BTD91_19750; ADP compounds hydrolase: nudE (BTD91_05705).
alpha-D-Ribose 1-phosphate <=> D-Ribose 5-phosphate (R01057, EC 5.4.2.2, 5.4.2.7). Catalysed by phosphoglucomutase: pgm (BTD91_02245); phosphopentomutase: BTD91_09510.
XTP => Xanthosine 5'-phosphate. XTP + H2O <=> Xanthosine 5'-phosphate + Diphosphate (R02720, EC 3.6.1.66). Catalysed by XTP/dITP diphosphohydrolase: BTD91_08480.
dIDP <=> dITP. ATP + dIDP <=> ADP + dITP (R03530, EC 2.7.4.6). Catalysed by nucleoside-diphosphate kinase: ndk.
dITP => 2'-Deoxyinosine 5'-phosphate. dITP + H2O <=> 2'-Deoxyinosine 5'-phosphate + Diphosphate (R03531, EC 3.6.1.66). Catalysed by XTP/dITP diphosphohydrolase: BTD91_08480.
2',3'-Cyclic AMP => 3'-AMP. 2',3'-Cyclic AMP + H2O <=> 3'-AMP (R03537, EC 3.1.4.16). Catalysed by 2',3'-cyclic-nucleotide 2'-phosphodiesterase / 3'-nucleotidase: BTD91_08005.
3'-AMP => Adenosine. 3'-AMP + H2O <=> Adenosine + Orthophosphate (R01562, EC 3.1.3.6). Catalysed by 2',3'-cyclic-nucleotide 2'-phosphodiesterase / 3'-nucleotidase: BTD91_08005; 5'/3'-nucleotidase: surE.
2',3'-Cyclic GMP => Guanosine 3'-phosphate. 2',3'-Cyclic GMP + H2O <=> Guanosine 3'-phosphate (R05135, EC 3.1.4.16). Catalysed by 2',3'-cyclic-nucleotide 2'-phosphodiesterase / 3'-nucleotidase: BTD91_08005.
Guanosine 3'-phosphate => Guanosine. Guanosine 3'-phosphate + H2O <=> Guanosine + Orthophosphate (R02148, EC 3.1.3.6). Catalysed by 2',3'-cyclic-nucleotide 2'-phosphodiesterase / 3'-nucleotidase: BTD91_08005; 5'/3'-nucleotidase: surE.
Sulfate => Adenylyl sulfate. ATP + Sulfate <=> Diphosphate + Adenylyl sulfate (R00529, EC 2.7.7.4). Catalysed by sulfate adenylyltransferase subunit 1: cysN (BTD91_08015); sulfate adenylyltransferase subunit 2: cysD (BTD91_08010).
Adenylyl sulfate => 3'-Phosphoadenylyl sulfate. ATP + Adenylyl sulfate <=> ADP + 3'-Phosphoadenylyl sulfate (R00509, EC 2.7.1.25). Catalysed by adenylylsulfate kinase: cysC (BTD91_08025).

Modules complete in this genome
De novo purine biosynthesis, PRPP + glutamine => IMP (M00048)
Adenine ribonucleotide biosynthesis, IMP => ADP,ATP (M00049)
Guanine ribonucleotide biosynthesis, IMP => GDP,GTP (M00050)
Deoxyribonucleotide biosynthesis, ADP/GDP/CDP/UDP => dATP/dGTP/dCTP/dUTP (M00053)
PRPP biosynthesis, ribose-5P => PRPP (M00005)
Guanine ribonucleotide degradation, GMP => Urate (M00959)
Adenine ribonucleotide degradation, AMP => Urate (M00958)
